A KEGG organism pathway
Organism: Marinobacter nanhaiticus (Prokaryotes > Bacteria > other Gammaproteobacteria > Marinobacter)
Projected from a reference pathway through KEGG orthologs, so not all of it need apply to this organism.
Only part of this genome's gene assignments is listed here.

## Reaction sequence 1 (genes listed for only part of it)
1) alpha-D-Glucose => alpha-D-Glucose 6-phosphate. Reaction R01786 or R02189 or R09085.
2) alpha-D-Glucose 6-phosphate <=> D-Fructose 6-phosphate (R13199, EC 5.3.1.9). Catalysed by glucose-6-phosphate isomerase: pgi (RE428_08130).
3) D-Fructose 6-phosphate => D-Fructose 1,6-bisphosphate. ATP + D-Fructose 6-phosphate <=> ADP + D-Fructose 1,6-bisphosphate (R00756, EC 2.7.1.11). Catalysed by ATP-dependent phosphofructokinase / diphosphate-dependent phosphofructokinase: RE428_36390.
4) D-Fructose 1,6-bisphosphate <=> Glycerone phosphate + D-Glyceraldehyde 3-phosphate (R01068, EC 4.1.2.13). Catalysed by fructose-bisphosphate aldolase, class II: fba (RE428_37490).
5) Glycerone phosphate <=> D-Glyceraldehyde 3-phosphate. D-Glyceraldehyde 3-phosphate <=> Glycerone phosphate (R01015, EC 5.3.1.1). Catalysed by triosephosphate isomerase (TIM): tpiA (RE428_40240).
6) D-Glyceraldehyde 3-phosphate <=> 3-Phospho-D-glyceroyl phosphate. D-Glyceraldehyde 3-phosphate + Orthophosphate + NAD+ <=> 3-Phospho-D-glyceroyl phosphate + NADH + H+ (R01061, EC 1.2.1.12). Catalysed by glyceraldehyde 3-phosphate dehydrogenase (phosphorylating): RE428_19580.
7) 3-Phospho-D-glyceroyl phosphate <=> 3-Phospho-D-glycerate. Reaction R01512.
8) 3-Phospho-D-glycerate <=> 2-Phospho-D-glycerate. 2-Phospho-D-glycerate <=> 3-Phospho-D-glycerate (R01518, EC 5.4.2.12). Catalysed by 2,3-bisphosphoglycerate-independent phosphoglycerate mutase: gpmM (RE428_39520).
9) 2-Phospho-D-glycerate <=> Phosphoenolpyruvate. 2-Phospho-D-glycerate <=> Phosphoenolpyruvate + H2O (R00658, EC 4.2.1.11). Catalysed by enolase 1/2/3: eno (RE428_28960).
10) Phosphoenolpyruvate => Pyruvate. ATP + Pyruvate <=> ADP + Phosphoenolpyruvate (R00200, EC 2.7.1.40). Catalysed by pyruvate kinase: pyk (RE428_20510).

## Reaction sequence 2
1) Pyruvate + Thiamin diphosphate => 2-(alpha-Hydroxyethyl)thiamine diphosphate. Pyruvate + Thiamin diphosphate <=> 2-(alpha-Hydroxyethyl)thiamine diphosphate + CO2 (R00014, EC 1.2.4.1). Catalysed by pyruvate dehydrogenase E1 component: aceE_1 (RE428_20780), aceE_2 (RE428_39950).
2) 2-(alpha-Hydroxyethyl)thiamine diphosphate + Enzyme N6-(lipoyl)lysine <=> [Dihydrolipoyllysine-residue acetyltransferase] S-acetyldihydrolipoyllysine + Thiamin diphosphate (R03270, EC 1.2.4.1). Catalysed by pyruvate dehydrogenase E1 component: aceE_1, aceE_2.
3) [Dihydrolipoyllysine-residue acetyltransferase] S-acetyldihydrolipoyllysine <=> Acetyl-CoA + Enzyme N6-(dihydrolipoyl)lysine. Acetyl-CoA + Enzyme N6-(dihydrolipoyl)lysine <=> CoA + [Dihydrolipoyllysine-residue acetyltransferase] S-acetyldihydrolipoyllysine (R02569, EC 2.3.1.12). Catalysed by pyruvate dehydrogenase E2 component (dihydrolipoyllysine-residue acetyltransferase): aceF_1 (RE428_20790), aceF_2 (RE428_39940).
  Alternative to steps 1-3: Pyruvate => Acetyl-CoA. Pyruvate + CoA + NAD+ <=> Acetyl-CoA + CO2 + NADH + H+ (R00209, EC 1.2.1.104). Catalysed by pyruvate dehydrogenase E1 component: aceE_1, aceE_2; dihydrolipoyl dehydrogenase: lpdA_1 (RE428_22280), lpdA_2 (RE428_23480), RE428_44220; pyruvate dehydrogenase E2 component (dihydrolipoyllysine-residue acetyltransferase): aceF_1, aceF_2.
4) Enzyme N6-(dihydrolipoyl)lysine <=> Enzyme N6-(lipoyl)lysine. Enzyme N6-(dihydrolipoyl)lysine + NAD+ <=> Enzyme N6-(lipoyl)lysine + NADH + H+ (R07618, EC 1.8.1.4). Catalysed by dihydrolipoyl dehydrogenase: lpdA_1, lpdA_2, RE428_44220.

## Further reactions
  Oxaloacetate => Phosphoenolpyruvate. ATP + Oxaloacetate <=> ADP + Phosphoenolpyruvate + CO2 (R00341, EC 4.1.1.49). Catalysed by phosphoenolpyruvate carboxykinase (ATP): RE428_47150.
  alpha-D-Glucose 6-phosphate <=> beta-D-Glucose 6-phosphate (R02739, EC 5.3.1.9). Catalysed by glucose-6-phosphate isomerase: pgi.
  alpha-D-Glucose 6-phosphate <=> beta-D-Fructose 6-phosphate (R02740, EC 5.3.1.9). Catalysed by glucose-6-phosphate isomerase: pgi.
  D-Fructose 6-phosphate <=> D-Fructose 1,6-bisphosphate. Diphosphate + D-Fructose 6-phosphate <=> Orthophosphate + D-Fructose 1,6-bisphosphate (R00764, EC 2.7.1.90). Catalysed by ATP-dependent phosphofructokinase / diphosphate-dependent phosphofructokinase: RE428_36390.
  Pyruvate <=> Phosphoenolpyruvate. ATP + Pyruvate + H2O <=> AMP + Phosphoenolpyruvate + Orthophosphate (R00199, EC 2.7.9.2). Catalysed by pyruvate, water dikinase: ppsA (RE428_19840).

Name of this pathway: Glycolysis / Gluconeogenesis - Marinobacter nanhaiticus
KEGG pathway mnk00010
Class: Metabolism > Carbohydrate metabolism

## Modules complete in this genome
  Glycolysis, core module involving three-carbon compounds (M00002)
  Glycolysis (Embden-Meyerhof pathway), glucose => pyruvate (M00001)
  Pyruvate oxidation, pyruvate => acetyl-CoA (M00307)
